Lipoprotein biosynthesis (signal peptide cleavage) in Streptomyces vinaceus

Class: Protein modification. Proteins placed by automatic annotation (unreviewed entries).

Other members. Genes: lspA (CP980_24485, A0A5J6J9F5)
